Sulfate assimilation in Zymoseptoria tritici IPO323

Class: Sulfur metabolism. Proteins placed by automatic annotation (unreviewed entries).

Member: sulfate adenylyltransferase (EC 2.7.7.4); adenylyl-sulfate kinase (EC 2.7.1.25). Genes: MGSUL5 (MYCGRDRAFT_111611, F9XPT2)
  sulfate + ATP + H(+) = adenosine 5'-phosphosulfate + diphosphate [RHEA:18133]
  adenosine 5'-phosphosulfate + ATP = 3'-phosphoadenylyl sulfate + ADP + H(+) [RHEA:24152]
